UDP-β-L-arabinose biosynthesis I (from UDP-α-D-xylose)

Organism: Oryza meridionalis
Source: OmeridionalisCyc enzyme list, placed on PMN pathways by enzyme name (computationally predicted pathway/genome database)

Reaction steps:
1. UDP-α-D-xylose <=> UDP-β-L-arabinopyranose (EC 5.1.3.5; UDP-ARABINOSE-4-EPIMERASE-RXN)
   enzyme: UDP-xylose 4-epimerase, encoded by OMERI08G01980, OMERI01G11980, OMERI04G21100

Genes (3): OMERI08G01980, OMERI01G11980, OMERI04G21100

Identifier: PWY-63
Synonyms: UDP-L-arabinose biosynthesis (de novo synthesis); UDP-L-arabinose biosynthesis I (from UDP-xylose)
Pathway class: UDP-sugar Biosynthesis
Part of: UDP-sugars interconversion
Linked pathways: UDP-α-D-xylose -> UDP-α-D-xylose biosynthesis
Evidence in the reference record: computational

Summary (from the reference record of this pathway):
General Information: L-Arabinose, the 4-epimer of D-xylose, is a monosaccharide found primarily in plants. It is mainly present in cell wall polymers such as pectic (rhamnogalacturonan I, rhamnogalacturonan II) and hemicellulosic (xylan, xyloglucan) components, as well as in the glycosyl-moieties of proteins such as arabinogalactan proteins and extensions [PMID 10517829, 10640355]. Although little is known of the incorporation of arabinose into these polymers or the contribution of the arabinosyl-substituents to the functions of the wall polymers, it has been demonstrated that arabinose-containing polymers are derived from UDP-L-arabinose, the activated sugar used by arabinosyltransferases. The formation of UDP-L-arabinose occurs via two routes: a) the de novo synthesis route (this pathway) involves the epimerisation of UDP-D-xylose by a UDP-D-xylose 4-epimerase, and b) a salvage pathway leading to the formation of UDP-L-arabinose from free arabinose (UDP-β-L-arabinose biosynthesis II (from β-L-arabinose)). Key Notes on the Enzymes: Few UDP-D-xylose 4-epimerases have been described in the literature although this enzymatic activity has been described for several plants [PMID 192218, 192219, 13821949, 5483919]. One has been purified from wheat germ extract. When the enzymatic activity of this enzyme was tested, the reversible conversion of UDP-L-arabinose (UDP-L-Ara) to UDP-D-xylose (UDP-D-Xyl) was achieved with an equilibrium constant of 1.25 [PMID 5483919]. More recently, the Arabidopsis thaliana MUR4 mutant was described which was shown to be affected in its ability to epimerize UDP-D-Xyl to UDP-L-Ara [PMID 10517829, 12566589]. Although the MUR4 protein was expressed in transgenic yeast cells and shown to possess UDP-D-xylose 4-epimerase activity, the corresponding enzyme has not yet been fully purified. Important Note: In cell wall the majority of arabinose is in a furanose, not pyranose, configuration.
